Organism: Punica granatum
Source: MapMan bin assignment (PLAZA 5.0)

Genes assigned to this bin (3):
- PGR042G1411
- PGR083G1739
- PGR142G0097

MapMan bin: Protein biosynthesis > aminoacyl-tRNA synthetase activities > histidine-tRNA ligase
Identifier: 17.2.10
Parent bin: Protein biosynthesis > aminoacyl-tRNA synthetase activities
